A KEGG organism pathway
Organism: Salvia splendens (scarlet sage) (Eukaryotes > Plants > Eudicots > Mint family)
The steps and any description are KEGG's general ones. This genome's genes are matched to them by orthology.

Reaction sequence 1:
(1) L-Glutamate => gamma-L-Glutamyl-L-cysteine. ATP + L-Glutamate + L-Cysteine <=> ADP + Orthophosphate + gamma-L-Glutamyl-L-cysteine (R00894, EC 6.3.2.2). Catalysed by glutamate---cysteine ligase: 121742399, 121745442, 121785504.
(2) gamma-L-Glutamyl-L-cysteine => Glutathione. ATP + gamma-L-Glutamyl-L-cysteine + Glycine <=> ADP + Orthophosphate + Glutathione (R00497, EC 6.3.2.3). Catalysed by glutathione synthase: 121762255, 121765496.

Further reactions:
gamma-L-Glutamyl-L-cysteine => L-Cysteine + 5-Oxoproline. gamma-L-Glutamyl-L-cysteine <=> 5-Oxoproline + L-Cysteine (R02743, EC 4.3.2.9). Catalysed by gamma-glutamylcyclotransferase, plant: 121746164, 121751589, 121753706, 121758269, 121779078, 121780432, 121780781, 121784005.
5-Oxoproline => L-Glutamate. ATP + 5-Oxoproline + 2 H2O <=> ADP + Orthophosphate + L-Glutamate (R00251, EC 3.5.2.9). Catalysed by 5-oxoprolinase (ATP-hydrolysing): 121747714, 121751630.
NADPH + Glutathione disulfide => NADP+ + Glutathione. 2 Glutathione + NADP+ <=> Glutathione disulfide + NADPH + H+ (R00115, EC 1.8.1.7). Catalysed by glutathione reductase (NADPH): 121782660, 121792934, 121795993, 121799701, 121801947, 121804937, 121806417, 121807532.
Glutathione => Glutathione disulfide. Hydrogen peroxide + 2 Glutathione <=> Glutathione disulfide + 2 H2O (R00274, EC 1.11.1.9). Catalysed by glutathione peroxidase: 121755908, 121760471, 121765030, 121765507, 121767569, 121768620, 121768621, 121769914, 121770751, 121780011, 121780622, 121782067, 121789512, 121792974, 121794441, 121796557, 121800661.
Glutathione => Cys-Gly + L-Glutamate. Glutathione + H2O <=> Cys-Gly + L-Glutamate (R00494, EC 3.4.19.13). Catalysed by gamma-glutamyltranspeptidase / glutathione hydrolase / leukotriene-C4 hydrolase: 121773803, 121776512, 121800077.
Cys-Gly => Glycine + L-Cysteine. Cys-Gly + H2O <=> L-Cysteine + Glycine (R00899, EC 3.4.11.1, 3.4.11.2). Catalysed by leucyl aminopeptidase: 121749620, 121752490, 121795711, 121799367, 121801800, 121808350; aminopeptidase N: 121768260, 121771592.
Glutathione <=> Glutathione disulfide. Dehydroascorbate + 2 Glutathione <=> Glutathione disulfide + Ascorbate (R01108, EC 1.8.5.1). Catalysed by glutathione dehydrogenase/transferase: 121760121, 121763473, 121765800, 121783291, 121786266.
Glutathione + L-Amino acid => (5-L-Glutamyl)-L-amino acid + Cys-Gly. Glutathione + L-Amino acid <=> Cys-Gly + (5-L-Glutamyl)-L-amino acid (R01262, EC 2.3.2.2). Catalysed by gamma-glutamyltranspeptidase / glutathione hydrolase / leukotriene-C4 hydrolase: 121773803, 121776512, 121800077.
(5-L-Glutamyl)-L-amino acid <=> 5-Oxoproline + L-Amino acid (R03749, EC 4.3.2.9). Catalysed by gamma-glutamylcyclotransferase, plant: 121746164, 121751589, 121753706, 121758269, 121779078, 121780432, 121780781, 121784005.
RX + Glutathione => R-S-Glutathione. RX + Glutathione <=> Halide + R-S-Glutathione (R03522, EC 2.5.1.18). Catalysed by glutathione S-transferase: 121742131, 121742901, 121742902, 121750875, 121750902, 121750910, 121750921, 121750931, 121753188, 121756465, 121756794, 121758090, 121760598, 121761305, 121761524, 121763894, 121764017, 121764263, 121768083, 121768086, 121770833, 121777143, 121778705, 121779685, 121780280, 121780466, 121780631, 121781073, 121782010, 121784051, 121787922, 121791786, 121792518, 121792520, 121793360, 121793361, 121794780, 121797332, 121797341, 121797437, 121797770, 121798063, 121799236, 121800554, 121801493, 121802465, 121802775, 121804395, 121804688, 121805297, 121805342, 121806730, 121807155, 121807503, 121807722, 121808798, 121808920, 121809788, 121811098, 121811357, 121811539; glutathione dehydrogenase/transferase: 121760121, 121763473, 121765800, 121783291, 121786266.
R-S-Glutathione => R-S-Cysteinylglycine + L-Glutamate. R-S-Glutathione + H2O <=> R-S-Cysteinylglycine + L-Glutamate (R03916, EC 2.3.2.2). Catalysed by gamma-glutamyltranspeptidase / glutathione hydrolase / leukotriene-C4 hydrolase: 121773803, 121776512, 121800077.
R-S-Cysteinylglycine => S-Substituted L-cysteine + Glycine. R-S-Cysteinylglycine + H2O <=> S-Substituted L-cysteine + Glycine (R04951, EC 3.4.11.1, 3.4.11.2). Catalysed by leucyl aminopeptidase: 121749620, 121752490, 121795711, 121799367, 121801800, 121808350; aminopeptidase N: 121768260, 121771592.
Glutathione => Glutathione disulfide. 2 Glutathione + ROOH <=> Glutathione disulfide + H2O + ROH (R12578, EC 1.11.1.27). Catalysed by peroxiredoxin 6: PER1 (121794952), 121799784.
Tryparedoxin => Tryparedoxin disulfide. 2'-Deoxyribonucleoside diphosphate + Tryparedoxin disulfide + H2O <=> Ribonucleoside diphosphate + Tryparedoxin (R08363, EC 1.17.4.1). Catalysed by ribonucleoside-diphosphate reductase subunit M1: 121775503, 121777994; ribonucleoside-diphosphate reductase subunit M2: 121746629, 121750937, 121768355, 121772541, 121780815.
Trypanothione => Trypanothione disulfide. 2'-Deoxyribonucleoside diphosphate + Trypanothione disulfide + H2O <=> Ribonucleoside diphosphate + Trypanothione (R08364, EC 1.17.4.1). Catalysed by ribonucleoside-diphosphate reductase subunit M1: 121775503, 121777994; ribonucleoside-diphosphate reductase subunit M2: 121746629, 121750937, 121768355, 121772541, 121780815.
NADP+ => NADPH. Isocitrate + NADP+ <=> 2-Oxoglutarate + CO2 + NADPH + H+ (R00267, EC 1.1.1.42). Catalysed by isocitrate dehydrogenase: 121775010, 121776039, 121785417, 121786168, 121805309, 121806198.
NADP+ => NADPH. 6-Phospho-D-gluconate + NADP+ <=> D-Ribulose 5-phosphate + CO2 + NADPH + H+ (R01528, EC 1.1.1.44). Catalysed by 6-phosphogluconate dehydrogenase: 121767362, 121768805, 121769227, 121769527, 121771396, 121772657, 121772673.
NADP+ => NADPH. beta-D-Glucose 6-phosphate + NADP+ <=> D-Glucono-1,5-lactone 6-phosphate + NADPH + H+ (R02736, EC 1.1.1.363, 1.1.1.49). Catalysed by glucose-6-phosphate 1-dehydrogenase: 121748075, 121755818, 121757584, 121768973, 121771509, 121780051, 121782230, 121788675, 121801886, 121805487, 121808553.
Ascorbate => Dehydroascorbate. Ascorbate + Hydrogen peroxide <=> Dehydroascorbate + 2 H2O (R00644, EC 1.11.1.11). Catalysed by L-ascorbate peroxidase: 121742289, 121745414, 121748480, 121750417, 121752419, APX2 (121764629), 121779838, 121782989, 121785033, 121786877, 121795610.
Putrescine => Spermidine. S-Adenosylmethioninamine + Putrescine <=> 5'-Methylthioadenosine + Spermidine (R01920, EC 2.5.1.16). Catalysed by spermidine synthase: 121766528, 121778591, 121781074, 121794742, 121801286, 121806684.
Cadaverine => Aminopropylcadaverine. S-Adenosylmethioninamine + Cadaverine <=> 5'-Methylthioadenosine + Aminopropylcadaverine (R08359, EC 2.5.1.16). Catalysed by spermidine synthase: 121766528, 121778591, 121781074, 121794742, 121801286, 121806684.

The pathway described above: Glutathione metabolism - Salvia splendens (scarlet sage)
KEGG pathway sspl00480
Class: Metabolism > Metabolism of other amino acids

Modules complete in this genome:
Glutathione biosynthesis, glutamate => glutathione (M00118)
